EMBL GEMs Rufibacter tibetensis 1351: Pyruvate metabolism
Organism: Rufibacter tibetensis 1351
4 reactions and 3 genes.
The model file names no subsystems; reactions are grouped by the subsystem or pathway that their identifiers have in BiGG, VMH, KEGG or MetaCyc, so a group may be only a fragment of its pathway.

reaction | equation | compartment | EC | gene rule | PMID
ACS: Acetyl-CoA synthetase | Acetate + ATP + CoA => Acetyl-CoA + AMP + Diphosphate | cytosol | 6.2.1.1 | WP_062542540.1 | -
ALCD2x: Alcohol dehydrogenase (ethanol) | Ethanol + NAD+ <=> Acetaldehyde + H+ + NADH | cytosol | 1.1.1.71 | WP_083470414.1 | -
ALR3: Aldose reductase (acetol) | Acetol + H+ + NADPH => (S)-Propane-1,2-diol + NADP+ | cytosol | - | - | -
DMALRED: (S)-Malate:(acceptor) oxidoreductase | FAD + L-Malate => FADH2 + Oxaloacetate | cytosol | 1.1.5.4 | WP_062545453.1 | -

Genes: WP_062542540.1, WP_083470414.1, WP_062545453.1